MapMan bin: Protein biosynthesis > translation initiation > Pre-Initiation Complex (PIC) module > eIF3 mRNA-to-PIC binding complex > component eIF3l
Species: Vaccinium macrocarpon
Database: MapMan bin assignment (PLAZA 5.0)
Identifier: 17.4.1.3.12
Parent bin: Protein biosynthesis > translation initiation > Pre-Initiation Complex (PIC) module > eIF3 mRNA-to-PIC binding complex

Genes assigned to this bin (1):
- vmacro05363
